One subsystem of 1234680.3 (emmamglass/ProbioticsAndWomensHealth), a genome-scale metabolic model of Streptococcus rubneri: 4 reactions and 4 genes.
The model file names no subsystems; reactions are grouped by the subsystem or pathway that their identifiers have in BiGG, VMH, KEGG or MetaCyc, so a group may be only a fragment of its pathway.
The model names genes by KEGG entries, such as roc:HF520_08895. These are probably homologs, not this organism's own genes.

1. 3'-Phospho-5'-Adenylyl Sulfate 3'-Phosphohydrolase, EC 3.1.3.7
   H2O + 3-phosphoadenylylsulfate => Phosphate + APS  (cytosol)
   Genes: roc:HF520_08895 or ski:D7D50_08530

2. alkanesulfonate, reduced-FMN:oxygen oxidoreductase, EC 1.14.14.5
   Alkanesulfonate + O2 + FMNH2 <=> H2O + FMN + Sulfite + RCHO  (cytosol)
   Genes: ocn:CUC15_14970

3. thiosulfate:cyanide sulfurtranserase, EC 2.8.1.1
   HCN + H2S2O3 <=> Thiocyanate + H+ + Sulfite  (cytosol)
   Genes: frc:KX01_414

4. L-Homocysteine Hydrogen-Sulfide-Lyase (Deaminating; 2-Oxobutanoate-Forming), EC 4.4.1.2
   H2O + Homocysteine => NH3 + H+ + 2-Oxobutyrate + H2S  (cytosol)

Subsystem: Sulfur metabolism